MapMan bin: Protein modification > S-nitrosylation > S-nitrosoglutathione reductase (GSNOR)
Species: Setaria viridis
Database: MapMan bin assignment (PLAZA 5.0)
Identifier: 18.7.1
Parent bin: Protein modification > S-nitrosylation

Genes assigned to this bin (1):
- LOC117841547 (alcohol dehydrogenase class-3)
